A KEGG organism pathway
Organism: Leptotrichia wadei (Prokaryotes > Bacteria > Fusobacteriota > Leptotrichia)
Projected from a reference pathway through KEGG orthologs, so not all of it need apply to this organism.
Only part of this genome's gene assignments is listed here.

Reaction sequence 1:
1) Acetyl-CoA <=> Acetyl phosphate. Acetyl-CoA + Orthophosphate <=> CoA + Acetyl phosphate (R00230, EC 2.3.1.8). Catalysed by phosphate acetyltransferase: JCM16777_0181.
2) Acetyl phosphate <=> Acetate. ATP + Acetate <=> ADP + Acetyl phosphate (R00315, EC 2.7.2.1). Catalysed by acetate kinase: JCM16777_0182.

Further reactions:
L-Glutamate => 2-Oxoglutarate. L-Glutamate + NAD+ + H2O <=> 2-Oxoglutarate + Ammonia + NADH + H+ (R00243, EC 1.4.1.2). Catalysed by glutamate dehydrogenase: JCM16777_0300.

Name of this pathway: Taurine and hypotaurine metabolism - Leptotrichia wadei
KEGG pathway lwd00430
Class: Metabolism > Metabolism of other amino acids

Modules complete in this genome:
Phosphate acetyltransferase-acetate kinase pathway, acetyl-CoA => acetate (M00579)
